Isopentenyl diphosphate biosynthesis via DXP pathway in Anoxybacillus pushchinoensis

Class: Isoprenoid biosynthesis. Proteins placed by automatic annotation (unreviewed entries).

Sub-pathway: isopentenyl diphosphate from 1-deoxy-D-xylulose 5-phosphate
Step 1 of 6: 1-deoxy-D-xylulose-5-phosphate reductoisomerase (EC 1.1.1.267). Genes: dxr (SAMN05216169_100137, A0A1I0SEV6)
  2-C-methyl-D-erythritol 4-phosphate + NADP(+) = 1-deoxy-D-xylulose 5-phosphate + NADPH + H(+) [RHEA:13717]
Step 2 of 6: 2-C-methyl-D-erythritol 4-phosphate cytidylyltransferase (EC 2.7.7.60). Genes: ispD (SAMN05216169_10138, A0A1I0T307)
  2-C-methyl-D-erythritol 4-phosphate + CTP + H(+) = 4-CDP-2-C-methyl-D-erythritol + diphosphate [RHEA:13429]
Step 3 of 6: 4-(cytidine 5'-diphospho)-2-C-methyl-D-erythritol kinase (EC 2.7.1.148). Genes: ispE (SAMN05216169_104618, A0A1I0TWW0)
  4-CDP-2-C-methyl-D-erythritol + ATP = 4-CDP-2-C-methyl-D-erythritol 2-phosphate + ADP + H(+) [RHEA:18437]
Step 4 of 6: 2-C-methyl-D-erythritol 2,4-cyclodiphosphate synthase (EC 4.6.1.12). Genes: ispF (SAMN05216169_10139, A0A1I0T325)
  4-CDP-2-C-methyl-D-erythritol 2-phosphate = 2-C-methyl-D-erythritol 2,4-cyclic diphosphate + CMP [RHEA:23864]
Step 5 of 6: (E)-4-hydroxy-3-methylbut-2-enyl-diphosphate synthase (flavodoxin) (EC 1.17.7.3). Genes: ispG (SAMN05216169_100589, A0A1I0SRU2)
  (2E)-4-hydroxy-3-methylbut-2-enyl diphosphate + oxidized [flavodoxin] + H2O + 2 H(+) = 2-C-methyl-D-erythritol 2,4-cyclic diphosphate + reduced [flavodoxin] [RHEA:43604]
Step 6 of 6: 4-hydroxy-3-methylbut-2-enyl diphosphate reductase (EC 1.17.7.4). Genes: ispH (SAMN05216169_10395, A0A1I0TQK9)
  dimethylallyl diphosphate + 2 oxidized [2Fe-2S]-[ferredoxin] + H2O = (2E)-4-hydroxy-3-methylbut-2-enyl diphosphate + 2 reduced [2Fe-2S]-[ferredoxin] + 2 H(+) [RHEA:24825]
  isopentenyl diphosphate + 2 oxidized [2Fe-2S]-[ferredoxin] + H2O = (2E)-4-hydroxy-3-methylbut-2-enyl diphosphate + 2 reduced [2Fe-2S]-[ferredoxin] + 2 H(+) [RHEA:24488]
